Tetrahydrofolate biosynthesis in Zoogloea dura

Class: Cofactor biosynthesis. Proteins placed by automatic annotation (unreviewed entries).

Sub-pathway: 2-amino-4-hydroxy-6-hydroxymethyl-7,8-dihydropteridine diphosphate from 7,8-dihydroneopterin triphosphate
Step 3 of 4: dihydroneopterin aldolase (EC 4.1.2.25). Genes: folB (HHL15_20270, A0A848G758)
  7,8-dihydroneopterin = 6-hydroxymethyl-7,8-dihydropterin + glycolaldehyde [RHEA:10540]

Sub-pathway: 7,8-dihydrofolate from 2-amino-4-hydroxy-6-hydroxymethyl-7,8-dihydropteridine diphosphate and 4-aminobenzoate
Step 2 of 2: tetrahydrofolate synthase (EC 6.3.2.17); dihydrofolate synthase (EC 6.3.2.12). Genes: folC (HHL15_07100, A0A848G4Z2)
  (6S)-5,6,7,8-tetrahydrofolyl-(gamma-L-Glu)(n) + L-glutamate + ATP = (6S)-5,6,7,8-tetrahydrofolyl-(gamma-L-Glu)(n+1) + ADP + phosphate + H(+) [RHEA:10580]
  7,8-dihydropteroate + L-glutamate + ATP = 7,8-dihydrofolate + ADP + phosphate + H(+) [RHEA:23584]
  10-formyltetrahydrofolyl-(gamma-L-Glu)(n) + L-glutamate + ATP = 10-formyltetrahydrofolyl-(gamma-L-Glu)(n+1) + ADP + phosphate + H(+) [RHEA:51904]
  (6R)-5,10-methylenetetrahydrofolyl-(gamma-L-Glu)(n) + L-glutamate + ATP = (6R)-5,10-methylenetetrahydrofolyl-(gamma-L-Glu)(n+1) + ADP + phosphate + H(+) [RHEA:51912]

Sub-pathway: 5,6,7,8-tetrahydrofolate from 7,8-dihydrofolate
Step 1 of 1: dihydrofolate reductase (EC 1.5.1.3). Genes: HHL15_03725 (A0A848G310)
  (6S)-5,6,7,8-tetrahydrofolate + NADP(+) = 7,8-dihydrofolate + NADPH + H(+) [RHEA:15009]

Not placed at a step:
Other members. Genes: folK (HHL15_07370, A0A848G055)
